2692236.3 (emmamglass/ProbioticsAndWomensHealth): Toluene degradation
Organism: Thalassovita mangrovi
5 reactions and 9 genes.
The model file names no subsystems; reactions are grouped by the subsystem or pathway that their identifiers have in BiGG, VMH, KEGG or MetaCyc, so a group may be only a fragment of its pathway.
The model names genes by KEGG entries, such as aol:S58_10640. These are probably homologs, not this organism's own genes.

reaction | equation | compartment | EC | gene rule | PMID
rxn11959_c: toluene, ferredoxin:oxygen oxidoreductase | Phenylcarbinol + Oxidizedferredoxin + H2O ⇌ Toluol + Reducedferredoxin + O2 + 2 H+ | cytosol | 1.14.13.-, 1.14.15.- | aol:S58_10640 or bro:BRAD285_3002 or bbt:BBta_1594 or bro:BRAD285_3000 or bro:BRAD285_3001 or bro:BRAD285_2997 | -
rxn02541_c: Toluene,Nadph:Oxogen Oxidoreductase (3-Hydroxylating) | NADPH + O2 + H+ + Toluol → m-Cresol + H2O + NADP | cytosol | 1.14.13.- | aol:S58_10640 or bro:BRAD285_3002 or bbt:BBta_1594 or bro:BRAD285_3000 or bro:BRAD285_3001 or bro:BRAD285_2997 | -
rxn02545_c: 3-Cresol,NADPH:oxogen oxidoreductase (2-hydroxylating) | NADPH + O2 + H+ + m-Cresol → 3-Methylcatechol + H2O + NADP | cytosol | 1.14.13.7 | sagu:CDO87_00660 | -
rxn16084_c: Dienelactone Hydrolase | 2-Chloro-5-methyl-cis-dienelactone + H2O ⇌ 2-Chloro-5-methylmaleylacetate + H+ | cytosol | 3.1.1.45 | bop:AXW83_24190 or rta:Rta_03090 | -
rxn16082_c: Dienelactone Hydrolase | 3-Chloro-2-methylmaleylacetate + H+ → 3-Chloro-2-methyldienelactone + H2O | cytosol | 3.1.1.45 | bop:AXW83_24190 or rta:Rta_03090 | -